Bacteriochlorophyll biosynthesis in Parathermosynechococcus lividus PCC 6715

Class: Porphyrin-containing compound metabolism. Proteins placed by automatic annotation (unreviewed entries).

Member: ferredoxin:protochlorophyllide reductase (ATP-dependent) (EC 1.3.7.7). Genes: chlB (BRW62_11440, A0A2D2Q420)
  chlorophyllide a + oxidized 2[4Fe-4S]-[ferredoxin] + 2 ADP + 2 phosphate = protochlorophyllide a + reduced 2[4Fe-4S]-[ferredoxin] + 2 ATP + 2 H2O [RHEA:28202]
